# BGIOSGA001090 targets (part 4 of 10)

Organism: Oryza sativa Indica Group
Source: PlantRegMap
Method: promoter scan with the factor's binding motif, no further support

Genes with the motif in their promoter, continued:
BGIOSGA023517, BGIOSGA037535, BGIOSGA008314, BGIOSGA018021, BGIOSGA028604, BGIOSGA009717, BGIOSGA034278, BGIOSGA020344, BGIOSGA023967, BGIOSGA007426, BGIOSGA034487, BGIOSGA022070, BGIOSGA007504, BGIOSGA013370, BGIOSGA025455, BGIOSGA031120, BGIOSGA034443, BGIOSGA010613, BGIOSGA033414, BGIOSGA018142, BGIOSGA014574, BGIOSGA023438, BGIOSGA034197, BGIOSGA033942, BGIOSGA028495,
BGIOSGA011386, BGIOSGA021005, BGIOSGA015446, BGIOSGA020339, BGIOSGA002745, BGIOSGA005404, BGIOSGA022001, BGIOSGA017497, BGIOSGA017592, BGIOSGA008927, BGIOSGA002632, BGIOSGA000911, BGIOSGA018961, BGIOSGA013818, BGIOSGA013348, BGIOSGA011240, BGIOSGA000475, BGIOSGA019596, BGIOSGA019724, BGIOSGA007572, BGIOSGA004237, BGIOSGA016174, BGIOSGA014375, BGIOSGA018180, BGIOSGA025199,
BGIOSGA000802, BGIOSGA028644, BGIOSGA012527, BGIOSGA011600, BGIOSGA003203, BGIOSGA010032, BGIOSGA028089, BGIOSGA004082, BGIOSGA008512, BGIOSGA008861, BGIOSGA032497, BGIOSGA002948, BGIOSGA003972, BGIOSGA019447, BGIOSGA006382, BGIOSGA029696, BGIOSGA024568, BGIOSGA026870, BGIOSGA020103, BGIOSGA000017, BGIOSGA028559, BGIOSGA029011, BGIOSGA012435, BGIOSGA012608, BGIOSGA035877,
BGIOSGA034192, BGIOSGA011603, BGIOSGA037109, BGIOSGA037708, BGIOSGA004612, BGIOSGA019515, BGIOSGA012473, BGIOSGA023076, BGIOSGA012533, BGIOSGA017835, BGIOSGA011612, BGIOSGA017981, BGIOSGA006835, BGIOSGA010528, BGIOSGA024349, BGIOSGA019234, BGIOSGA021884, BGIOSGA027527, BGIOSGA001001, BGIOSGA014674, BGIOSGA008815, BGIOSGA009853, BGIOSGA003434, BGIOSGA033226, BGIOSGA000681,
BGIOSGA035067, BGIOSGA034876, BGIOSGA019771, BGIOSGA028578, BGIOSGA003160, BGIOSGA000496, BGIOSGA030754, BGIOSGA017122, BGIOSGA022370, BGIOSGA004008, BGIOSGA001043, BGIOSGA018546, BGIOSGA012058, BGIOSGA016337, BGIOSGA010725, BGIOSGA021273, BGIOSGA003252, BGIOSGA008834, BGIOSGA013608, BGIOSGA039993, BGIOSGA022109, BGIOSGA011192, BGIOSGA005273, BGIOSGA007819, BGIOSGA016727,
BGIOSGA027327, BGIOSGA026862, BGIOSGA029562, BGIOSGA037131, BGIOSGA006782, BGIOSGA009275, BGIOSGA013587, BGIOSGA027928, BGIOSGA013630, BGIOSGA027925, BGIOSGA024111, BGIOSGA019886, BGIOSGA024417, BGIOSGA017346, BGIOSGA014109, BGIOSGA020413, BGIOSGA024233, BGIOSGA028986, BGIOSGA015606, BGIOSGA009506, BGIOSGA014584, BGIOSGA000312, BGIOSGA006003, BGIOSGA013897, BGIOSGA002280,
BGIOSGA004044, BGIOSGA026733, BGIOSGA004730, BGIOSGA040364, BGIOSGA020219, BGIOSGA040313, BGIOSGA002393, BGIOSGA040586, BGIOSGA013711, BGIOSGA036873, BGIOSGA009102, BGIOSGA021692, BGIOSGA026817, BGIOSGA016736, BGIOSGA034708, BGIOSGA034269, BGIOSGA027378, BGIOSGA002251, BGIOSGA013086, BGIOSGA032292, BGIOSGA005122, BGIOSGA010995, BGIOSGA013690, BGIOSGA030736, BGIOSGA014851,
BGIOSGA027818, BGIOSGA001014, BGIOSGA013767, BGIOSGA030526, BGIOSGA031500, BGIOSGA034754, BGIOSGA028661, BGIOSGA033526, BGIOSGA018123, BGIOSGA032012, BGIOSGA013671, BGIOSGA015643, BGIOSGA011705, BGIOSGA027494, BGIOSGA005922, BGIOSGA023008, BGIOSGA009537, BGIOSGA017806, BGIOSGA030414, BGIOSGA029564, BGIOSGA008520, BGIOSGA019029, BGIOSGA013764, BGIOSGA014985, BGIOSGA014694,
BGIOSGA015940, BGIOSGA040506, BGIOSGA021305, BGIOSGA023430, BGIOSGA027438, BGIOSGA016006, BGIOSGA031829, BGIOSGA035374, BGIOSGA007080, BGIOSGA015669, BGIOSGA014168, BGIOSGA028498, BGIOSGA005572, BGIOSGA001232, BGIOSGA037498, BGIOSGA010909, BGIOSGA001508, BGIOSGA010011, BGIOSGA010872, BGIOSGA009878, BGIOSGA027866, BGIOSGA017321, BGIOSGA012415, BGIOSGA005251, BGIOSGA028894,
BGIOSGA012444, BGIOSGA010144, BGIOSGA019832, BGIOSGA035208, BGIOSGA026686, BGIOSGA026938, BGIOSGA017057, BGIOSGA011444, BGIOSGA038376, BGIOSGA000879, BGIOSGA039357, BGIOSGA017925, BGIOSGA002137, BGIOSGA021124, BGIOSGA007447, BGIOSGA015740, BGIOSGA040394, BGIOSGA016810, BGIOSGA003869, BGIOSGA032901, BGIOSGA022889, BGIOSGA036436, BGIOSGA017598, BGIOSGA001884, BGIOSGA019169,
BGIOSGA031438, BGIOSGA014796, BGIOSGA029424, BGIOSGA010759, BGIOSGA025053, BGIOSGA019702, BGIOSGA006299, BGIOSGA033144, BGIOSGA014753, BGIOSGA003934, BGIOSGA030643, BGIOSGA009701, BGIOSGA026164, BGIOSGA034501, BGIOSGA027126, BGIOSGA008179, BGIOSGA037924, BGIOSGA030963, BGIOSGA003827, BGIOSGA031558, BGIOSGA028342, BGIOSGA018245, BGIOSGA033936, BGIOSGA011872, BGIOSGA028879,
BGIOSGA024726, BGIOSGA010951, BGIOSGA020605, BGIOSGA036191, BGIOSGA009363, BGIOSGA005307, BGIOSGA035259, BGIOSGA010287, BGIOSGA010095, BGIOSGA011089, BGIOSGA008892, BGIOSGA026047, BGIOSGA027319, BGIOSGA030090, BGIOSGA015291, BGIOSGA010736, BGIOSGA023039, BGIOSGA028459, BGIOSGA014615, BGIOSGA002488, BGIOSGA033941, BGIOSGA035377, BGIOSGA025981, BGIOSGA004592, BGIOSGA032252,
BGIOSGA004868, BGIOSGA035368, BGIOSGA020481, BGIOSGA030872, BGIOSGA003174, BGIOSGA036244, BGIOSGA032473, BGIOSGA003792, BGIOSGA039427, BGIOSGA018143, BGIOSGA003032, BGIOSGA019340, BGIOSGA001671, BGIOSGA020632, BGIOSGA006404, BGIOSGA023293, BGIOSGA027273, BGIOSGA016718, BGIOSGA033934, BGIOSGA037439, BGIOSGA006744, BGIOSGA030420, BGIOSGA018693, BGIOSGA000029, BGIOSGA035217,
BGIOSGA011231, BGIOSGA009419, BGIOSGA030844, BGIOSGA017000, BGIOSGA027708, BGIOSGA035359, BGIOSGA025714, BGIOSGA001591, BGIOSGA040636, BGIOSGA019214, BGIOSGA034413, BGIOSGA003904, BGIOSGA009088, BGIOSGA032949, BGIOSGA010057, BGIOSGA035427, BGIOSGA005509, BGIOSGA001287, BGIOSGA006657, BGIOSGA004911, BGIOSGA000882, BGIOSGA002147, BGIOSGA038431, BGIOSGA003734, BGIOSGA009845,
BGIOSGA005963, BGIOSGA010626, BGIOSGA030865, BGIOSGA001633, BGIOSGA040703, BGIOSGA029232, BGIOSGA021659, BGIOSGA007096, BGIOSGA028571, BGIOSGA023280, BGIOSGA023681, BGIOSGA032838, BGIOSGA008187, BGIOSGA002193, BGIOSGA014627, BGIOSGA022405, BGIOSGA025757, BGIOSGA020312, BGIOSGA008449, BGIOSGA018125, BGIOSGA040000, BGIOSGA031554, BGIOSGA001444, BGIOSGA010881, BGIOSGA032636,
BGIOSGA029672, BGIOSGA036154, BGIOSGA018663, BGIOSGA023942, BGIOSGA021424, BGIOSGA020943, BGIOSGA018314, BGIOSGA000706, BGIOSGA031848, BGIOSGA017172, BGIOSGA037150, BGIOSGA030810, BGIOSGA031926, BGIOSGA016129, BGIOSGA004087, BGIOSGA020090, BGIOSGA007673, BGIOSGA033858, BGIOSGA010400, BGIOSGA015575, BGIOSGA016521, BGIOSGA035125, BGIOSGA003756, BGIOSGA023234, BGIOSGA003837,
BGIOSGA038133, BGIOSGA033493, BGIOSGA036060, BGIOSGA008267, BGIOSGA011526, BGIOSGA021486, BGIOSGA008480, BGIOSGA025006, BGIOSGA022532, BGIOSGA014384, BGIOSGA016328, BGIOSGA034845, BGIOSGA019463, BGIOSGA040714, BGIOSGA024728, BGIOSGA031967, BGIOSGA009172, BGIOSGA018035, BGIOSGA033340, BGIOSGA036417, BGIOSGA006291, BGIOSGA005719, BGIOSGA000676, BGIOSGA024730, BGIOSGA028146,
BGIOSGA001190, BGIOSGA004191, BGIOSGA034378, BGIOSGA003917, BGIOSGA036308, BGIOSGA027691, BGIOSGA019295, BGIOSGA014626, BGIOSGA032607, BGIOSGA035767, BGIOSGA014852, BGIOSGA033105, BGIOSGA025331, BGIOSGA007264, BGIOSGA011596, BGIOSGA012284, BGIOSGA013466, BGIOSGA001381, BGIOSGA009616, BGIOSGA010701, BGIOSGA033763, BGIOSGA022395, BGIOSGA038628, BGIOSGA012622, BGIOSGA015959,
BGIOSGA012271, BGIOSGA034146, BGIOSGA015374, BGIOSGA009683, BGIOSGA037112, BGIOSGA006925, BGIOSGA031054, BGIOSGA000889, BGIOSGA026548, BGIOSGA031423, BGIOSGA027795, BGIOSGA035846, BGIOSGA018840, BGIOSGA014337, BGIOSGA026110, BGIOSGA030691, BGIOSGA021772, BGIOSGA036953, BGIOSGA002242, BGIOSGA028444, BGIOSGA030973, BGIOSGA030318, BGIOSGA031080, BGIOSGA001853, BGIOSGA015354,
BGIOSGA019427, BGIOSGA008214, BGIOSGA022373, BGIOSGA038007, BGIOSGA013264, BGIOSGA034282, BGIOSGA010541, BGIOSGA036878, BGIOSGA013631, BGIOSGA014409, BGIOSGA021235, BGIOSGA000718, BGIOSGA009923, BGIOSGA029973, BGIOSGA036102, BGIOSGA016732, BGIOSGA019489, BGIOSGA023351, BGIOSGA006971, BGIOSGA029359, BGIOSGA022485, BGIOSGA003636, BGIOSGA025020, BGIOSGA016507, BGIOSGA032122,
BGIOSGA012269, BGIOSGA009508, BGIOSGA018119, BGIOSGA015520, BGIOSGA018896, BGIOSGA031234, BGIOSGA026863, BGIOSGA017951, BGIOSGA020215, BGIOSGA019638, BGIOSGA040427, BGIOSGA027198, BGIOSGA018100, BGIOSGA025566, BGIOSGA019058, BGIOSGA014757, BGIOSGA016853, BGIOSGA032303, BGIOSGA000661, BGIOSGA008791, BGIOSGA038737, BGIOSGA030983, BGIOSGA001160, BGIOSGA014754, BGIOSGA013572,
BGIOSGA028601, BGIOSGA040332, BGIOSGA037198, BGIOSGA001414, BGIOSGA035806, BGIOSGA010448, BGIOSGA021819, BGIOSGA006631, BGIOSGA014371, BGIOSGA027343, BGIOSGA026827, BGIOSGA006671, BGIOSGA035693, BGIOSGA002101, BGIOSGA007445, BGIOSGA001842, BGIOSGA031305, BGIOSGA019230, BGIOSGA007988, BGIOSGA031011, BGIOSGA024094, BGIOSGA015716, BGIOSGA018060, BGIOSGA003422, BGIOSGA029488,
BGIOSGA009097, BGIOSGA023823, BGIOSGA029777, BGIOSGA033990, BGIOSGA012936, BGIOSGA021733, BGIOSGA019444, BGIOSGA017280, BGIOSGA033775, BGIOSGA013962, BGIOSGA013852, BGIOSGA025978, BGIOSGA030980, BGIOSGA029984, BGIOSGA025502, BGIOSGA016934, BGIOSGA020318, BGIOSGA032935, BGIOSGA000205, BGIOSGA009909, BGIOSGA031945, BGIOSGA018813, BGIOSGA009679, BGIOSGA008608, BGIOSGA023568,
BGIOSGA031023, BGIOSGA025609, BGIOSGA038096, BGIOSGA017133, BGIOSGA017803, BGIOSGA014178, BGIOSGA032468, BGIOSGA040704, BGIOSGA001760, BGIOSGA007018, BGIOSGA034515, BGIOSGA032906, BGIOSGA013432, BGIOSGA019548, BGIOSGA031777, BGIOSGA021766, BGIOSGA024231, BGIOSGA039725, BGIOSGA034869, BGIOSGA001078, BGIOSGA019419, BGIOSGA030267, BGIOSGA011943, BGIOSGA006115, BGIOSGA022713,
BGIOSGA006293, BGIOSGA023265, BGIOSGA003653, BGIOSGA003038, BGIOSGA040480, BGIOSGA027025, BGIOSGA021967, BGIOSGA022283, BGIOSGA015355, BGIOSGA003033, BGIOSGA010486, BGIOSGA003341, BGIOSGA016034, BGIOSGA036976, BGIOSGA035093, BGIOSGA002108, BGIOSGA007567, BGIOSGA036059, BGIOSGA023471, BGIOSGA015069, BGIOSGA015033, BGIOSGA039195, BGIOSGA021177, BGIOSGA006347, BGIOSGA006938,
BGIOSGA004797, BGIOSGA028560, BGIOSGA018547, BGIOSGA020696, BGIOSGA008350, BGIOSGA001858, BGIOSGA009443, BGIOSGA012896, BGIOSGA028424, BGIOSGA035410, BGIOSGA022307, BGIOSGA000243, BGIOSGA001511, BGIOSGA001417, BGIOSGA036740, BGIOSGA006117, BGIOSGA024803, BGIOSGA033389, BGIOSGA017952, BGIOSGA027973, BGIOSGA019082, BGIOSGA024091, BGIOSGA007570, BGIOSGA036158, BGIOSGA032211,
BGIOSGA025354, BGIOSGA032462, BGIOSGA016540, BGIOSGA023913, BGIOSGA018042, BGIOSGA033237, BGIOSGA008638, BGIOSGA006709, BGIOSGA017717, BGIOSGA000721, BGIOSGA040472, BGIOSGA033411, BGIOSGA006705, BGIOSGA008661, BGIOSGA020897, BGIOSGA029374, BGIOSGA014303, BGIOSGA021764, BGIOSGA016562, BGIOSGA007317, BGIOSGA008795, BGIOSGA008823, BGIOSGA011390, BGIOSGA017964, BGIOSGA019675,
BGIOSGA014321, BGIOSGA021638, BGIOSGA028027, BGIOSGA024613, BGIOSGA003693, BGIOSGA015031, BGIOSGA014882, BGIOSGA010322, BGIOSGA030005, BGIOSGA019265, BGIOSGA000830, BGIOSGA021572, BGIOSGA036597, BGIOSGA027635, BGIOSGA013099, BGIOSGA007184, BGIOSGA010791, BGIOSGA020129, BGIOSGA019237, BGIOSGA007690, BGIOSGA018172, BGIOSGA009678, BGIOSGA027382, BGIOSGA020206, BGIOSGA014128,
BGIOSGA023370, BGIOSGA022717, BGIOSGA031537, BGIOSGA025084, BGIOSGA013477, BGIOSGA034658, BGIOSGA030718, BGIOSGA005954, BGIOSGA006247, BGIOSGA007462, BGIOSGA012926, BGIOSGA003733, BGIOSGA023699, BGIOSGA012230, BGIOSGA008203, BGIOSGA027132, BGIOSGA000961, BGIOSGA027940, BGIOSGA009632, BGIOSGA026203, BGIOSGA027428, BGIOSGA017781, BGIOSGA016768, BGIOSGA030955, BGIOSGA033047,
BGIOSGA020827, BGIOSGA025239, BGIOSGA038206, BGIOSGA026503, BGIOSGA033487, BGIOSGA035647, BGIOSGA032263, BGIOSGA035938, BGIOSGA026480, BGIOSGA015829, BGIOSGA030768, BGIOSGA027646, BGIOSGA039963, BGIOSGA002899, BGIOSGA003340, BGIOSGA037703, BGIOSGA028041, BGIOSGA021001, BGIOSGA017901, BGIOSGA028891, BGIOSGA001273, BGIOSGA011651, BGIOSGA018660, BGIOSGA033025, BGIOSGA005683,
BGIOSGA007206, BGIOSGA034983, BGIOSGA022480, BGIOSGA003386, BGIOSGA031489, BGIOSGA031507, BGIOSGA010043, BGIOSGA000638, BGIOSGA000082, BGIOSGA010956, BGIOSGA027593, BGIOSGA009114, BGIOSGA020124, BGIOSGA036853, BGIOSGA036937, BGIOSGA018257, BGIOSGA021905, BGIOSGA009444, BGIOSGA004482, BGIOSGA010356, BGIOSGA000763, BGIOSGA021072, BGIOSGA016143, BGIOSGA006974, BGIOSGA031539,
BGIOSGA018001, BGIOSGA024018, BGIOSGA011800, BGIOSGA009792, BGIOSGA019101, BGIOSGA002881, BGIOSGA006991, BGIOSGA015220, BGIOSGA031984, BGIOSGA035279, BGIOSGA030627, BGIOSGA020738, BGIOSGA036441, BGIOSGA013163, BGIOSGA032934, BGIOSGA000428, BGIOSGA015937, BGIOSGA011473, BGIOSGA012084, BGIOSGA025885, BGIOSGA000643, BGIOSGA015871, BGIOSGA028610, BGIOSGA036316, BGIOSGA027969,
BGIOSGA026536, BGIOSGA007270, BGIOSGA033235, BGIOSGA009926, BGIOSGA002777, BGIOSGA000561, BGIOSGA025144, BGIOSGA015110, BGIOSGA034793, BGIOSGA013577, BGIOSGA000099, BGIOSGA023669, BGIOSGA020334, BGIOSGA007402, BGIOSGA035004, BGIOSGA009670, BGIOSGA008308, BGIOSGA033586, BGIOSGA017514, BGIOSGA028046, BGIOSGA023985, BGIOSGA020290, BGIOSGA014942, BGIOSGA014923, BGIOSGA017471,
BGIOSGA037646, BGIOSGA025241, BGIOSGA020518, BGIOSGA033587, BGIOSGA015323, BGIOSGA022530, BGIOSGA029591, BGIOSGA030163, BGIOSGA034930, BGIOSGA013339, BGIOSGA021011, BGIOSGA004619, BGIOSGA028101, BGIOSGA011801, BGIOSGA031373, BGIOSGA018694, BGIOSGA009332, BGIOSGA014114, BGIOSGA035418, BGIOSGA001185, BGIOSGA021622, BGIOSGA003103, BGIOSGA009648, BGIOSGA028649, BGIOSGA015691,
BGIOSGA007578, BGIOSGA036381, BGIOSGA029193, BGIOSGA007966, BGIOSGA020647, BGIOSGA037908, BGIOSGA022991, BGIOSGA005548, BGIOSGA007711, BGIOSGA010810, BGIOSGA032413, BGIOSGA012438, BGIOSGA027046, BGIOSGA032472, BGIOSGA019465, BGIOSGA039082, BGIOSGA029282, BGIOSGA016724, BGIOSGA026919, BGIOSGA021784, BGIOSGA019908, BGIOSGA013589, BGIOSGA025997, BGIOSGA015767, BGIOSGA009423,
BGIOSGA018804, BGIOSGA015302, BGIOSGA031630, BGIOSGA037199, BGIOSGA028947, BGIOSGA022258, BGIOSGA007153, BGIOSGA031737, BGIOSGA025250, BGIOSGA019560, BGIOSGA037122, BGIOSGA020857, BGIOSGA024133, BGIOSGA021856, BGIOSGA014097, BGIOSGA029218, BGIOSGA037741, BGIOSGA014774, BGIOSGA008596, BGIOSGA017659, BGIOSGA008542, BGIOSGA020309, BGIOSGA040112, BGIOSGA020670, BGIOSGA013607,
BGIOSGA036247, BGIOSGA029247, BGIOSGA025793, BGIOSGA009559, BGIOSGA013860, BGIOSGA023626, BGIOSGA036416, BGIOSGA010029, BGIOSGA036905, BGIOSGA001972, BGIOSGA005314, BGIOSGA008503, BGIOSGA012174, BGIOSGA012115, BGIOSGA019443, BGIOSGA017594, BGIOSGA002831, BGIOSGA012261, BGIOSGA009828, BGIOSGA024049, BGIOSGA016707, BGIOSGA036058, BGIOSGA009727, BGIOSGA001172, BGIOSGA040556,
BGIOSGA018298, BGIOSGA036298, BGIOSGA013573, BGIOSGA027484, BGIOSGA028488, BGIOSGA011771, BGIOSGA004763, BGIOSGA003381, BGIOSGA031121, BGIOSGA033643, BGIOSGA021033, BGIOSGA034035, BGIOSGA031396, BGIOSGA033786, BGIOSGA019621, BGIOSGA004773, BGIOSGA014678, BGIOSGA011441, BGIOSGA023671, BGIOSGA037818, BGIOSGA003811, BGIOSGA027042, BGIOSGA034265, BGIOSGA000987, BGIOSGA000822,
BGIOSGA013399, BGIOSGA016959, BGIOSGA008309, BGIOSGA036910, BGIOSGA009190, BGIOSGA026525, BGIOSGA031854, BGIOSGA018040, BGIOSGA032304, BGIOSGA000357, BGIOSGA038083, BGIOSGA006507, BGIOSGA029092, BGIOSGA003145, BGIOSGA025747, BGIOSGA007739, BGIOSGA023571, BGIOSGA001975, BGIOSGA012851, BGIOSGA023606, BGIOSGA014124, BGIOSGA038531, BGIOSGA028920, BGIOSGA018602, BGIOSGA033435,
BGIOSGA036084, BGIOSGA032059, BGIOSGA021712, BGIOSGA016457, BGIOSGA029063, BGIOSGA025316, BGIOSGA035885, BGIOSGA010348, BGIOSGA013728, BGIOSGA014818, BGIOSGA030226, BGIOSGA012868, BGIOSGA012431, BGIOSGA031093, BGIOSGA031153, BGIOSGA040052, BGIOSGA033007, BGIOSGA022661, BGIOSGA027918, BGIOSGA019642, BGIOSGA009400, BGIOSGA009535, BGIOSGA035198, BGIOSGA015253, BGIOSGA035911,
BGIOSGA020118, BGIOSGA027625, BGIOSGA025662, BGIOSGA024251, BGIOSGA031915, BGIOSGA006112, BGIOSGA009748, BGIOSGA019604, BGIOSGA014074, BGIOSGA001097, BGIOSGA032313, BGIOSGA037671, BGIOSGA001719, BGIOSGA019133, BGIOSGA004148, BGIOSGA009854, BGIOSGA023450, BGIOSGA032013, BGIOSGA040559, BGIOSGA003644, BGIOSGA017132, BGIOSGA007171, BGIOSGA029242, BGIOSGA011599, BGIOSGA007552,
BGIOSGA009154, BGIOSGA030969, BGIOSGA001260, BGIOSGA010647, BGIOSGA025201, BGIOSGA010883, BGIOSGA011792, BGIOSGA035165, BGIOSGA017626, BGIOSGA019260, BGIOSGA030854, BGIOSGA026420, BGIOSGA034970, BGIOSGA026773, BGIOSGA014886, BGIOSGA021016, BGIOSGA027103, BGIOSGA013174, BGIOSGA005942, BGIOSGA019108, BGIOSGA009414, BGIOSGA012080, BGIOSGA018460, BGIOSGA000239, BGIOSGA003818,
BGIOSGA002818, BGIOSGA022810, BGIOSGA009267, BGIOSGA006272, BGIOSGA001339, BGIOSGA017736, BGIOSGA013992, BGIOSGA012092, BGIOSGA010758, BGIOSGA014764, BGIOSGA020823, BGIOSGA031277, BGIOSGA034650, BGIOSGA011573, BGIOSGA006787, BGIOSGA027878, BGIOSGA031634, BGIOSGA035809, BGIOSGA015735, BGIOSGA024704, BGIOSGA006799, BGIOSGA009698, BGIOSGA022308, BGIOSGA021984, BGIOSGA020817,
BGIOSGA005759, BGIOSGA038932, BGIOSGA022096, BGIOSGA036745, BGIOSGA008282, BGIOSGA022664, BGIOSGA011075, BGIOSGA005254, BGIOSGA038974, BGIOSGA031282, BGIOSGA036039, BGIOSGA034177, BGIOSGA029624, BGIOSGA033751, BGIOSGA027033, BGIOSGA023687, BGIOSGA023126, BGIOSGA033449, BGIOSGA026034, BGIOSGA026170, BGIOSGA000101, BGIOSGA002451, BGIOSGA034315, BGIOSGA017499, BGIOSGA036285,
BGIOSGA040024, BGIOSGA035990, BGIOSGA012324, BGIOSGA034075, BGIOSGA029051, BGIOSGA026914, BGIOSGA027397, BGIOSGA034748, BGIOSGA000246, BGIOSGA008159, BGIOSGA023360, BGIOSGA025159, BGIOSGA036276, BGIOSGA014750, BGIOSGA022578, BGIOSGA016380, BGIOSGA003226, BGIOSGA010567, BGIOSGA008782, BGIOSGA000872, BGIOSGA022618, BGIOSGA019956, BGIOSGA008871, BGIOSGA035825, BGIOSGA036884,
BGIOSGA034769, BGIOSGA007488, BGIOSGA005476, BGIOSGA019062, BGIOSGA021831, BGIOSGA010411, BGIOSGA034830, BGIOSGA002021, BGIOSGA036001, BGIOSGA003092, BGIOSGA036598, BGIOSGA040012, BGIOSGA018726, BGIOSGA018321, BGIOSGA016711, BGIOSGA035202, BGIOSGA038708, BGIOSGA034860, BGIOSGA022069, BGIOSGA025869, BGIOSGA023849, BGIOSGA007079, BGIOSGA011301, BGIOSGA013564, BGIOSGA004102,
BGIOSGA034988, BGIOSGA036305, BGIOSGA026564, BGIOSGA029186, BGIOSGA003511, BGIOSGA020210, BGIOSGA022056, BGIOSGA012993, BGIOSGA015509, BGIOSGA036619, BGIOSGA034384, BGIOSGA018233, BGIOSGA018729, BGIOSGA000808, BGIOSGA012891, BGIOSGA024659, BGIOSGA000482, BGIOSGA029187, BGIOSGA000539, BGIOSGA026247, BGIOSGA022793, BGIOSGA009095, BGIOSGA015899, BGIOSGA020493, BGIOSGA005740,
BGIOSGA018138, BGIOSGA006608, BGIOSGA030391, BGIOSGA016082, BGIOSGA001895, BGIOSGA030194, BGIOSGA015020, BGIOSGA006856, BGIOSGA035652, BGIOSGA017178, BGIOSGA013559, BGIOSGA022412, BGIOSGA005752, BGIOSGA010978, BGIOSGA005876, BGIOSGA019776, BGIOSGA012862, BGIOSGA008396, BGIOSGA019361, BGIOSGA003883, BGIOSGA037007, BGIOSGA038088, BGIOSGA022958, BGIOSGA035255, BGIOSGA013850,
BGIOSGA006718, BGIOSGA015938, BGIOSGA021113, BGIOSGA006109, BGIOSGA006396, BGIOSGA007392, BGIOSGA007338, BGIOSGA007948, BGIOSGA008569, BGIOSGA018691, BGIOSGA009642, BGIOSGA000074, BGIOSGA033345, BGIOSGA003884, BGIOSGA020576, BGIOSGA002855, BGIOSGA001978, BGIOSGA004891, BGIOSGA031996, BGIOSGA024662, BGIOSGA008718, BGIOSGA026785, BGIOSGA011048, BGIOSGA020381, BGIOSGA025475,
BGIOSGA037552, BGIOSGA007207, BGIOSGA021768, BGIOSGA013759, BGIOSGA009238, BGIOSGA022477, BGIOSGA002230, BGIOSGA013530, BGIOSGA032343, BGIOSGA008854, BGIOSGA011374, BGIOSGA037878, BGIOSGA004469, BGIOSGA025461, BGIOSGA034915, BGIOSGA019313, BGIOSGA009294, BGIOSGA012595, BGIOSGA012762, BGIOSGA009798, BGIOSGA017104, BGIOSGA034226, BGIOSGA026314, BGIOSGA015573, BGIOSGA022161,
BGIOSGA002153, BGIOSGA021532, BGIOSGA014379, BGIOSGA026780, BGIOSGA001815, BGIOSGA015873, BGIOSGA012366, BGIOSGA036434, BGIOSGA018129, BGIOSGA006746, BGIOSGA015201, BGIOSGA014876, BGIOSGA039069, BGIOSGA002955, BGIOSGA026593, BGIOSGA029649, BGIOSGA009699, BGIOSGA037758, BGIOSGA020841, BGIOSGA031591, BGIOSGA034829, BGIOSGA002824, BGIOSGA018601, BGIOSGA038049, BGIOSGA018206,
BGIOSGA030125, BGIOSGA034880, BGIOSGA001301, BGIOSGA004979, BGIOSGA032666, BGIOSGA034152, BGIOSGA017582, BGIOSGA001008, BGIOSGA013827, BGIOSGA004566, BGIOSGA017221, BGIOSGA030534, BGIOSGA002217, BGIOSGA020705, BGIOSGA015040, BGIOSGA012676, BGIOSGA009765, BGIOSGA002779, BGIOSGA005854, BGIOSGA023620, BGIOSGA006461, BGIOSGA030063, BGIOSGA038602, BGIOSGA018596, BGIOSGA030365,
BGIOSGA025654, BGIOSGA012205, BGIOSGA010787, BGIOSGA007435, BGIOSGA009357, BGIOSGA025252, BGIOSGA024492, BGIOSGA019767, BGIOSGA027169, BGIOSGA022444, BGIOSGA037438, BGIOSGA004928, BGIOSGA008587, BGIOSGA022410, BGIOSGA010206, BGIOSGA006694, BGIOSGA033816, BGIOSGA029759, BGIOSGA033703, BGIOSGA036798, BGIOSGA009625, BGIOSGA037852, BGIOSGA033419, BGIOSGA036095, BGIOSGA035100,
BGIOSGA023308, BGIOSGA011569, BGIOSGA022266, BGIOSGA013417, BGIOSGA020526, BGIOSGA030610, BGIOSGA031533, BGIOSGA020152, BGIOSGA000595, BGIOSGA021071, BGIOSGA016957, BGIOSGA025388, BGIOSGA030758, BGIOSGA002163, BGIOSGA015634, BGIOSGA009313, BGIOSGA033824, BGIOSGA018613, BGIOSGA021283, BGIOSGA013107, BGIOSGA019669, BGIOSGA030830, BGIOSGA000084, BGIOSGA003408, BGIOSGA008535,
BGIOSGA003236, BGIOSGA018909, BGIOSGA006664, BGIOSGA037369, BGIOSGA035113, BGIOSGA019885, BGIOSGA037404, BGIOSGA001496, BGIOSGA036879, BGIOSGA005725, BGIOSGA013311, BGIOSGA030476, BGIOSGA029949, BGIOSGA010046, BGIOSGA029076, BGIOSGA000346, BGIOSGA030762, BGIOSGA037831, BGIOSGA011542, BGIOSGA002611, BGIOSGA009314, BGIOSGA009198, BGIOSGA030649, BGIOSGA001182, BGIOSGA024298,
BGIOSGA036767, BGIOSGA008715, BGIOSGA033029, BGIOSGA034627, BGIOSGA032882, BGIOSGA012629, BGIOSGA023065, BGIOSGA026787, BGIOSGA034180, BGIOSGA025281, BGIOSGA005722, BGIOSGA022882, BGIOSGA029292, BGIOSGA037582, BGIOSGA037226, BGIOSGA009165, BGIOSGA008442, BGIOSGA012666, BGIOSGA010082, BGIOSGA035501, BGIOSGA026361, BGIOSGA014493, BGIOSGA032620, BGIOSGA019030, BGIOSGA006542,
BGIOSGA029189, BGIOSGA002118, BGIOSGA030258, BGIOSGA014374, BGIOSGA021337, BGIOSGA006087, BGIOSGA032909, BGIOSGA008683, BGIOSGA022567, BGIOSGA013787, BGIOSGA026036, BGIOSGA027870, BGIOSGA038713, BGIOSGA016619, BGIOSGA007886, BGIOSGA008720, BGIOSGA001312, BGIOSGA013864, BGIOSGA036072, BGIOSGA025408, BGIOSGA028333, BGIOSGA013776, BGIOSGA027076, BGIOSGA005436, BGIOSGA033356,
BGIOSGA037866, BGIOSGA008755, BGIOSGA027268, BGIOSGA021383, BGIOSGA028595, BGIOSGA031392, BGIOSGA026438, BGIOSGA012603, BGIOSGA013790, BGIOSGA008381, BGIOSGA015297, BGIOSGA012016, BGIOSGA011052, BGIOSGA027589, BGIOSGA022554, BGIOSGA035105, BGIOSGA000896, BGIOSGA013153, BGIOSGA019713, BGIOSGA040608, BGIOSGA033454, BGIOSGA015822, BGIOSGA031577, BGIOSGA023245, BGIOSGA036731,
BGIOSGA020759, BGIOSGA028456, BGIOSGA031689, BGIOSGA029096, BGIOSGA026286, BGIOSGA017999, BGIOSGA008332, BGIOSGA020329, BGIOSGA014032, BGIOSGA011234, BGIOSGA025401, BGIOSGA035336, BGIOSGA000298, BGIOSGA030654, BGIOSGA020412, BGIOSGA028789, BGIOSGA000007, BGIOSGA032961, BGIOSGA006886, BGIOSGA015103, BGIOSGA012204, BGIOSGA035127, BGIOSGA028653, BGIOSGA001256, BGIOSGA037869,
BGIOSGA008934, BGIOSGA022264, BGIOSGA003530, BGIOSGA006350, BGIOSGA036356, BGIOSGA038412, BGIOSGA033746, BGIOSGA028752, BGIOSGA018203, BGIOSGA020345, BGIOSGA033142, BGIOSGA004849, BGIOSGA033892, BGIOSGA019040, BGIOSGA005204, BGIOSGA019597, BGIOSGA031482, BGIOSGA004550, BGIOSGA012361, BGIOSGA029291, BGIOSGA010344, BGIOSGA011137, BGIOSGA029414, BGIOSGA000485, BGIOSGA007604,
BGIOSGA033916, BGIOSGA025184, BGIOSGA035873, BGIOSGA020703, BGIOSGA036322, BGIOSGA016295, BGIOSGA023444, BGIOSGA002351, BGIOSGA020011, BGIOSGA028807, BGIOSGA035015, BGIOSGA011875, BGIOSGA008237, BGIOSGA025808, BGIOSGA018003, BGIOSGA033432, BGIOSGA031484, BGIOSGA029705, BGIOSGA021951, BGIOSGA033415, BGIOSGA033074, BGIOSGA028479, BGIOSGA024037, BGIOSGA005551, BGIOSGA029350,
BGIOSGA011418, BGIOSGA003855, BGIOSGA033849, BGIOSGA012487, BGIOSGA019314, BGIOSGA031820, BGIOSGA007770, BGIOSGA014822, BGIOSGA023433, BGIOSGA023109, BGIOSGA011787, BGIOSGA008895, BGIOSGA013459, BGIOSGA018025, BGIOSGA029281, BGIOSGA030853, BGIOSGA007259, BGIOSGA002980, BGIOSGA028900, BGIOSGA021732, BGIOSGA002942, BGIOSGA011210, BGIOSGA031868, BGIOSGA014396, BGIOSGA021703,
BGIOSGA033228, BGIOSGA037875, BGIOSGA017382, BGIOSGA024253, BGIOSGA012390, BGIOSGA019368, BGIOSGA020294, BGIOSGA025811, BGIOSGA026375, BGIOSGA024819, BGIOSGA021278, BGIOSGA017769, BGIOSGA015987, BGIOSGA002042, BGIOSGA033891, BGIOSGA032377, BGIOSGA026501, BGIOSGA017126, BGIOSGA014831, BGIOSGA029284, BGIOSGA029303, BGIOSGA018917, BGIOSGA035058, BGIOSGA014410, BGIOSGA018536,
BGIOSGA018387, BGIOSGA013175, BGIOSGA006772, BGIOSGA010227, BGIOSGA027830, BGIOSGA032997, BGIOSGA032879, BGIOSGA010053, BGIOSGA014766, BGIOSGA000537, BGIOSGA019850, BGIOSGA020552, BGIOSGA040079, BGIOSGA013583, BGIOSGA016996, BGIOSGA026551, BGIOSGA001007, BGIOSGA016450, BGIOSGA029027, BGIOSGA023003, BGIOSGA029091, BGIOSGA008463, BGIOSGA007271, BGIOSGA011246, BGIOSGA020976,
BGIOSGA022122, BGIOSGA004883, BGIOSGA025379, BGIOSGA020724, BGIOSGA000233, BGIOSGA012122, BGIOSGA016341, BGIOSGA025655, BGIOSGA030333, BGIOSGA001970, BGIOSGA020673, BGIOSGA032735, BGIOSGA001874, BGIOSGA009579, BGIOSGA032540, BGIOSGA005542, BGIOSGA018113, BGIOSGA008470, BGIOSGA006913, BGIOSGA026805, BGIOSGA010064, BGIOSGA005959, BGIOSGA019499, BGIOSGA001964, BGIOSGA010061,
BGIOSGA016412, BGIOSGA024754, BGIOSGA036007, BGIOSGA033468, BGIOSGA024576, BGIOSGA021833, BGIOSGA033398, BGIOSGA036550, BGIOSGA026751, BGIOSGA029384, BGIOSGA004097, BGIOSGA007807, BGIOSGA034665, BGIOSGA024575, BGIOSGA014834, BGIOSGA036960, BGIOSGA030185, BGIOSGA007052, BGIOSGA016538, BGIOSGA028988, BGIOSGA036865, BGIOSGA030827, BGIOSGA015546, BGIOSGA003674, BGIOSGA003989,
BGIOSGA032219, BGIOSGA004471, BGIOSGA034375, BGIOSGA035545, BGIOSGA021523, BGIOSGA018432, BGIOSGA027080, BGIOSGA023312, BGIOSGA016610, BGIOSGA023268, BGIOSGA032822, BGIOSGA023203, BGIOSGA013710, BGIOSGA004926, BGIOSGA023483, BGIOSGA008471, BGIOSGA030690, BGIOSGA007097, BGIOSGA026368, BGIOSGA005316, BGIOSGA025437, BGIOSGA013959, BGIOSGA026254, BGIOSGA000332, BGIOSGA014927,
BGIOSGA001612, BGIOSGA032293, BGIOSGA009821, BGIOSGA011916, BGIOSGA021814, BGIOSGA027105, BGIOSGA031345, BGIOSGA011646, BGIOSGA036843, BGIOSGA026799, BGIOSGA036590, BGIOSGA023883, BGIOSGA026804, BGIOSGA020145, BGIOSGA009805, BGIOSGA001300, BGIOSGA037185, BGIOSGA013724, BGIOSGA004889, BGIOSGA015376, BGIOSGA007089, BGIOSGA009663, BGIOSGA011224, BGIOSGA019004, BGIOSGA010249,
BGIOSGA020662, BGIOSGA020548, BGIOSGA022990, BGIOSGA003814, BGIOSGA037450, BGIOSGA003622, BGIOSGA029512, BGIOSGA009872, BGIOSGA023467, BGIOSGA001368, BGIOSGA005760, BGIOSGA000103, BGIOSGA023964, BGIOSGA003136, BGIOSGA025390, BGIOSGA008205, BGIOSGA036923, BGIOSGA026534, BGIOSGA008785, BGIOSGA016245, BGIOSGA018697, BGIOSGA019524, BGIOSGA038763, BGIOSGA000819, BGIOSGA013461,
BGIOSGA032910, BGIOSGA002452, BGIOSGA026533, BGIOSGA000163, BGIOSGA006776, BGIOSGA008825, BGIOSGA016054, BGIOSGA012290, BGIOSGA003069, BGIOSGA018820, BGIOSGA021426, BGIOSGA019074, BGIOSGA036880, BGIOSGA029577, BGIOSGA031186, BGIOSGA022542, BGIOSGA007235, BGIOSGA004556, BGIOSGA021702, BGIOSGA022807, BGIOSGA028036, BGIOSGA000362, BGIOSGA027030, BGIOSGA031342, BGIOSGA023033,
BGIOSGA020927, BGIOSGA014995, BGIOSGA029778, BGIOSGA011421, BGIOSGA029854, BGIOSGA032676, BGIOSGA037740, BGIOSGA012742, BGIOSGA012098, BGIOSGA034234, BGIOSGA027301, BGIOSGA000585, BGIOSGA021390, BGIOSGA031113, BGIOSGA035324, BGIOSGA004713, BGIOSGA031091, BGIOSGA004467, BGIOSGA005884, BGIOSGA015828, BGIOSGA036813, BGIOSGA014556, BGIOSGA022449, BGIOSGA025910, BGIOSGA038064,
BGIOSGA038095, BGIOSGA005653, BGIOSGA035706, BGIOSGA038173, BGIOSGA018811, BGIOSGA017974, BGIOSGA025875, BGIOSGA006027, BGIOSGA034821, BGIOSGA035523, BGIOSGA030417, BGIOSGA020375, BGIOSGA011860, BGIOSGA025593, BGIOSGA038178, BGIOSGA010679, BGIOSGA036099, BGIOSGA005207, BGIOSGA012194, BGIOSGA017236, BGIOSGA016305, BGIOSGA024937, BGIOSGA036524, BGIOSGA000614, BGIOSGA000112,
BGIOSGA006672, BGIOSGA008118, BGIOSGA010814, BGIOSGA017542, BGIOSGA007414, BGIOSGA033427, BGIOSGA031952, BGIOSGA019229, BGIOSGA025473, BGIOSGA026618, BGIOSGA003996, BGIOSGA012397, BGIOSGA038176, BGIOSGA037989, BGIOSGA033962, BGIOSGA017075, BGIOSGA026295, BGIOSGA006662, BGIOSGA018807, BGIOSGA028031, BGIOSGA031119, BGIOSGA012287, BGIOSGA029573, BGIOSGA029082, BGIOSGA037123,
BGIOSGA005665, BGIOSGA029855, BGIOSGA027767, BGIOSGA014206, BGIOSGA011009, BGIOSGA040643, BGIOSGA028421, BGIOSGA034137, BGIOSGA010425, BGIOSGA018017, BGIOSGA016914, BGIOSGA037830, BGIOSGA007431, BGIOSGA020820, BGIOSGA032037, BGIOSGA037416, BGIOSGA036778, BGIOSGA028914, BGIOSGA031843, BGIOSGA006296, BGIOSGA000261, BGIOSGA015542, BGIOSGA002432, BGIOSGA004745, BGIOSGA020895,
BGIOSGA010124, BGIOSGA004690, BGIOSGA027967, BGIOSGA002486, BGIOSGA023236, BGIOSGA039189, BGIOSGA038979, BGIOSGA008677, BGIOSGA031020, BGIOSGA026728, BGIOSGA010819, BGIOSGA017600, BGIOSGA010761, BGIOSGA000228, BGIOSGA025971, BGIOSGA006218, BGIOSGA000728, BGIOSGA030972, BGIOSGA030637, BGIOSGA021325, BGIOSGA028724, BGIOSGA037505, BGIOSGA038444, BGIOSGA018381, BGIOSGA027058,
BGIOSGA018490, BGIOSGA026463, BGIOSGA035585, BGIOSGA031168, BGIOSGA033876, BGIOSGA035103, BGIOSGA008432, BGIOSGA011583, BGIOSGA014122, BGIOSGA030177, BGIOSGA026025, BGIOSGA011509, BGIOSGA020157, BGIOSGA017944, BGIOSGA033743, BGIOSGA007349, BGIOSGA015166, BGIOSGA033193, BGIOSGA028971, BGIOSGA002010, BGIOSGA020956, BGIOSGA022762, BGIOSGA009055, BGIOSGA004465, BGIOSGA032074,
BGIOSGA005133, BGIOSGA017969, BGIOSGA000257, BGIOSGA027752, BGIOSGA001859, BGIOSGA004981, BGIOSGA007826, BGIOSGA018365, BGIOSGA011289, BGIOSGA007427, BGIOSGA015914, BGIOSGA002755, BGIOSGA034229, BGIOSGA019007, BGIOSGA040603, BGIOSGA017496, BGIOSGA032893, BGIOSGA001324, BGIOSGA009983, BGIOSGA003165, BGIOSGA025382, BGIOSGA016264, BGIOSGA010704, BGIOSGA019221, BGIOSGA028689,
BGIOSGA033822, BGIOSGA004982, BGIOSGA012408, BGIOSGA024636, BGIOSGA013898, BGIOSGA030230, BGIOSGA035698, BGIOSGA035897, BGIOSGA004445, BGIOSGA031934, BGIOSGA034662, BGIOSGA022005, BGIOSGA002319, BGIOSGA027838, BGIOSGA003133, BGIOSGA029476, BGIOSGA035814, BGIOSGA010546, BGIOSGA040550, BGIOSGA010125, BGIOSGA000035, BGIOSGA026868, BGIOSGA011722, BGIOSGA023828, BGIOSGA039019,
BGIOSGA017108, BGIOSGA000167, BGIOSGA003969, BGIOSGA023926, BGIOSGA028527, BGIOSGA028726, BGIOSGA007855, BGIOSGA000670, BGIOSGA023835, BGIOSGA024296, BGIOSGA040715, BGIOSGA003523, BGIOSGA033516, BGIOSGA019613, BGIOSGA032571, BGIOSGA029222, BGIOSGA019519, BGIOSGA003898, BGIOSGA003140, BGIOSGA011401, BGIOSGA015233, BGIOSGA020496, BGIOSGA005748, BGIOSGA020589, BGIOSGA038575,
BGIOSGA034240, BGIOSGA009538, BGIOSGA035479, BGIOSGA001018, BGIOSGA025426, BGIOSGA005255, BGIOSGA007292, BGIOSGA011811, BGIOSGA006333, BGIOSGA002614, BGIOSGA018337, BGIOSGA004245, BGIOSGA031618, BGIOSGA007471, BGIOSGA003723, BGIOSGA038404, BGIOSGA009920, BGIOSGA004664, BGIOSGA029994, BGIOSGA024275, BGIOSGA012689, BGIOSGA011171, BGIOSGA023359, BGIOSGA015795, BGIOSGA009939,
BGIOSGA017758, BGIOSGA033075, BGIOSGA022594, BGIOSGA037202, BGIOSGA007192, BGIOSGA003944, BGIOSGA015788, BGIOSGA013542, BGIOSGA002516, BGIOSGA034372, BGIOSGA037593, BGIOSGA029070, BGIOSGA033011, BGIOSGA005348, BGIOSGA023422, BGIOSGA029806, BGIOSGA017430, BGIOSGA012272, BGIOSGA037890, BGIOSGA012747, BGIOSGA011543, BGIOSGA035172, BGIOSGA030286, BGIOSGA029377, BGIOSGA006791,
BGIOSGA018332, BGIOSGA005191, BGIOSGA040463, BGIOSGA001322, BGIOSGA028528, BGIOSGA019498, BGIOSGA015558, BGIOSGA009876, BGIOSGA015024, BGIOSGA010432, BGIOSGA015298, BGIOSGA040593, BGIOSGA023510, BGIOSGA007751, BGIOSGA016854, BGIOSGA029261, BGIOSGA009501, BGIOSGA019534, BGIOSGA029642, BGIOSGA024301, BGIOSGA010590, BGIOSGA028168, BGIOSGA026342, BGIOSGA039266, BGIOSGA032222
